poly-hydroxy fatty acids biosynthesis

Organism: Saccharum spontaneum
Source: WildsugarcaneCyc enzyme list, placed on PMN pathways by enzyme name (computationally predicted pathway/genome database)

Reaction steps:
1. α-linolenate + NADPH + dioxygen + H+ => (9Z,12Z)-15,16-epoxyoctadeca-9,12-dienoate + NADP+ + H2O (EC 1.14.13; RXN-12139)
   enzyme: linolenate epoxidase, encoded by SSPON.01G0021280-1A, SSPON.01G0021280-1P, SSPON.01G0021280-2P, SSPON.01G0021280-3P, SSPON.01G0021290-1A, SSPON.04G0030020-2D, SSPON.05G0012080-1A, SSPON.06G0023880-3D, SSPON.02G0012520-1A, SSPON.05G0012080-1T, SSPON.05G0012080-2B, SSPON.03G0036290-1B, SSPON.02G0012520-2B, SSPON.05G0012080-3D, SSPON.08G0003580-1A, SSPON.03G0027480-2D, SSPON.03G0036290-1P, SSPON.03G0036290-2C, SSPON.03G0044400-1C, SSPON.03G0044400-1T, SSPON.03G0044410-1C, SSPON.02G0012520-3C, SSPON.06G0024080-1B, SSPON.08G0003580-2B, SSPON.08G0003580-3C, SSPON.03G0036290-3D, SSPON.03G0044400-1P, SSPON.03G0044400-2D, SSPON.02G0012520-4D, SSPON.04G0020730-1A
2. (9Z,12Z)-15,16-epoxyoctadeca-9,12-dienoate + H2O => (9Z,12Z)-15,16-dihydroxyoctadeca-9,12-dienoate (EC 3.3.2.10; RXN-12140)
   no enzyme is linked to this step in the database
3. α-linolenate + dioxygen + NADPH + H+ => (12Z,15Z)-9,10-epoxyoctadeca-12,15-dienoate + NADP+ + H2O (EC 1.14.13; RXN-12137)
   enzyme: linolenate epoxidase, encoded by SSPON.01G0021280-1A, SSPON.01G0021280-1P, SSPON.01G0021280-2P, SSPON.01G0021280-3P, SSPON.01G0021290-1A, SSPON.04G0030020-2D, SSPON.05G0012080-1A, SSPON.06G0023880-3D, SSPON.02G0012520-1A, SSPON.05G0012080-1T, SSPON.05G0012080-2B, SSPON.03G0036290-1B, SSPON.02G0012520-2B, SSPON.05G0012080-3D, SSPON.08G0003580-1A, SSPON.03G0027480-2D, SSPON.03G0036290-1P, SSPON.03G0036290-2C, SSPON.03G0044400-1C, SSPON.03G0044400-1T, SSPON.03G0044410-1C, SSPON.02G0012520-3C, SSPON.06G0024080-1B, SSPON.08G0003580-2B, SSPON.08G0003580-3C, SSPON.03G0036290-3D, SSPON.03G0044400-1P, SSPON.03G0044400-2D, SSPON.02G0012520-4D, SSPON.04G0020730-1A
4. (12Z,15Z)-9,10-epoxyoctadeca-12,15-dienoate + H2O => (12Z,15Z)-9,10-dihydroxyoctadeca-12,15-dienoate (EC 3.3.2.10; RXN-12141)
   no enzyme is linked to this step in the database
5. α-linolenate + dioxygen + NADPH + H+ => (9Z,15Z)-12,13-epoxy-octadeca-9,15-dienoate + NADP+ + H2O (EC 1.14.13; RXN-12138)
   enzyme: linolenate epoxidase, encoded by SSPON.01G0021280-1A, SSPON.01G0021280-1P, SSPON.01G0021280-2P, SSPON.01G0021280-3P, SSPON.01G0021290-1A, SSPON.04G0030020-2D, SSPON.05G0012080-1A, SSPON.06G0023880-3D, SSPON.02G0012520-1A, SSPON.05G0012080-1T, SSPON.05G0012080-2B, SSPON.03G0036290-1B, SSPON.02G0012520-2B, SSPON.05G0012080-3D, SSPON.08G0003580-1A, SSPON.03G0027480-2D, SSPON.03G0036290-1P, SSPON.03G0036290-2C, SSPON.03G0044400-1C, SSPON.03G0044400-1T, SSPON.03G0044410-1C, SSPON.02G0012520-3C, SSPON.06G0024080-1B, SSPON.08G0003580-2B, SSPON.08G0003580-3C, SSPON.03G0036290-3D, SSPON.03G0044400-1P, SSPON.03G0044400-2D, SSPON.02G0012520-4D, SSPON.04G0020730-1A
6. (9Z,15Z)-12,13-epoxy-octadeca-9,15-dienoate + H2O => (9Z,15Z)-12,13-dihydroxyoctadeca-9,15-dienoate (EC 3.3.2.10; RXN-12142)
   no enzyme is linked to this step in the database
7. a [glycerolipid]-linoleate + 2 ferrocytochrome b5 + dioxygen + 2 H+ => a [glycerolipid]-vernolate + 2 ferricytochrome b5 + H2O (EC 1.14.18; RXN-9703)
   enzyme: linoleate 12-epoxygenase, encoded by SSPON.01G0021280-1A, SSPON.01G0021280-1P, SSPON.01G0021280-2P, SSPON.01G0021280-3P, SSPON.01G0021290-1A, SSPON.04G0030020-2D, SSPON.05G0012080-1A, SSPON.06G0023880-3D, SSPON.02G0012520-1A, SSPON.05G0012080-1T, SSPON.05G0012080-2B, SSPON.03G0036290-1B, SSPON.02G0012520-2B, SSPON.05G0012080-3D, SSPON.08G0003580-1A, SSPON.03G0027480-2D, SSPON.03G0036290-1P, SSPON.03G0036290-2C, SSPON.03G0044400-1C, SSPON.03G0044400-1T, SSPON.03G0044410-1C, SSPON.02G0012520-3C, SSPON.06G0024080-1B, SSPON.08G0003580-2B, SSPON.08G0003580-3C, SSPON.03G0036290-3D, SSPON.03G0044400-1P, SSPON.03G0044400-2D, SSPON.02G0012520-4D, SSPON.04G0020730-1A
8. vernolate + NADPH + dioxygen + H+ => 9,10-12,13-diepoxyoctadecanoate + NADP+ + H2O (EC 1.14.13; RXN-12136)
   enzyme: vernolate expoxidase, encoded by SSPON.01G0021280-1A, SSPON.01G0021280-1P, SSPON.01G0021280-2P, SSPON.01G0021280-3P, SSPON.01G0021290-1A, SSPON.04G0030020-2D, SSPON.05G0012080-1A, SSPON.06G0023880-3D, SSPON.02G0012520-1A, SSPON.05G0012080-1T, SSPON.05G0012080-2B, SSPON.03G0036290-1B, SSPON.02G0012520-2B, SSPON.05G0012080-3D, SSPON.08G0003580-1A, SSPON.03G0027480-2D, SSPON.03G0036290-1P, SSPON.03G0036290-2C, SSPON.03G0044400-1C, SSPON.03G0044400-1T, SSPON.03G0044410-1C, SSPON.02G0012520-3C, SSPON.06G0024080-1B, SSPON.08G0003580-2B, SSPON.08G0003580-3C, SSPON.03G0036290-3D, SSPON.03G0044400-1P, SSPON.03G0044400-2D, SSPON.02G0012520-4D, SSPON.04G0020730-1A
9. vernolate + H2O => (9Z)-12,13-dihydroxyoctadeca-9-enoate (EC 3.3.2.10; RXN-12134)
   no enzyme is linked to this step in the database
10. (9Z)-12,13-dihydroxyoctadeca-9-enoate + dioxygen + NADPH + H+ => (9Z)-12,13,17-trihydroxyoctadeca-9-enoate + NADP+ + H2O (EC 1.14.13; RXN-12135)
   no enzyme is linked to this step in the database
11. oleate + NADPH + dioxygen + H+ => 9,10-epoxystearate + NADP+ + H2O (EC 1.14.13; RXN-12143)
   enzyme: oleate epoxidase, encoded by SSPON.01G0021280-1A, SSPON.01G0021280-1P, SSPON.01G0021280-2P, SSPON.01G0021280-3P, SSPON.01G0021290-1A, SSPON.04G0030020-2D, SSPON.05G0012080-1A, SSPON.06G0023880-3D, SSPON.02G0012520-1A, SSPON.05G0012080-1T, SSPON.05G0012080-2B, SSPON.03G0036290-1B, SSPON.02G0012520-2B, SSPON.05G0012080-3D, SSPON.08G0003580-1A, SSPON.03G0027480-2D, SSPON.03G0036290-1P, SSPON.03G0036290-2C, SSPON.03G0044400-1C, SSPON.03G0044400-1T, SSPON.03G0044410-1C, SSPON.02G0012520-3C, SSPON.06G0024080-1B, SSPON.08G0003580-2B, SSPON.08G0003580-3C, SSPON.03G0036290-3D, SSPON.03G0044400-1P, SSPON.03G0044400-2D, SSPON.02G0012520-4D, SSPON.04G0020730-1A

Genes (30): SSPON.01G0021280-1A, SSPON.01G0021280-1P, SSPON.01G0021280-2P, SSPON.01G0021280-3P, SSPON.01G0021290-1A, SSPON.04G0030020-2D, SSPON.05G0012080-1A, SSPON.06G0023880-3D, SSPON.02G0012520-1A, SSPON.05G0012080-1T, SSPON.05G0012080-2B, SSPON.03G0036290-1B, SSPON.02G0012520-2B, SSPON.05G0012080-3D, SSPON.08G0003580-1A, SSPON.03G0027480-2D, SSPON.03G0036290-1P, SSPON.03G0036290-2C, SSPON.03G0044400-1C, SSPON.03G0044400-1T, SSPON.03G0044410-1C, SSPON.02G0012520-3C, SSPON.06G0024080-1B, SSPON.08G0003580-2B, SSPON.08G0003580-3C, SSPON.03G0036290-3D, SSPON.03G0044400-1P, SSPON.03G0044400-2D, SSPON.02G0012520-4D, SSPON.04G0020730-1A

Identifier: PWY-6710
Synonyms: free fatty acid epoxidation via a P450
Pathway class: Hydroxylated Fatty Acid Biosynthesis
Linked pathways: 9,10-epoxystearate -> cutin biosynthesis
Evidence in the reference record: experimental
References: PMID 19120447

Summary (from the reference record of this pathway):
An Arabidopsis cytochrome P450, CYP77A4, was shown to catalyze expoxidation of free fatty acids, the first one of its kind characterized in plants [PMID 19120447]. The epoxides can be further metabolized by epoxide hydrolases and fatty acid hydroxylases to diols and poly-hydroxy fatty acids. Some of the derived metabolites are cutin monomers, i.e. 18-hydroxy-9,10-epoxystearate (see cutin biosynthesis), some others have antifungal properties possibly involved in plant defense, i.e. 12,13,17-trihydroxyoctadeca-9-enoate.
